N-acetylneuraminate metabolism in Eptatretus burgeri

Class: Amino-sugar metabolism. Proteins placed by automatic annotation (unreviewed entries).

Member: N-acylneuraminate cytidylyltransferase (EC 2.7.7.43). Genes: ENSEBUG00000012166.1 (A0A8C4QRP7)
  an N-acylneuraminate + CTP = a CMP-N-acyl-beta-neuraminate + diphosphate [RHEA:11344]
